Glutamate metabolism in Achromobacter xylosoxidans ERR2221246
Subsystem of AGORA2 Achromobacter xylosoxidans ERR2221246, a genome-scale metabolic model of Achromobacter xylosoxidans ERR2221246, version 2.01. It holds 10 reactions and 10 genes.

1. 1-pyrroline-5-carboxylate dehydrogenase, EC 1.5.1.12
   1-Pyrroline-5-carboxylate + 2 Water + Nicotinamide adenine dinucleotide → L-glutamate + proton + Nicotinamide adenine dinucleotide - reduced  (cytosol)
   Genes: ERR2221246.contigs.RAST.CDS.5415

2. Glutamine Synthetase, EC 6.3.1.2
   ATP + L-glutamate + Ammonium → ADP + L-glutamine + proton + hydrogenphosphate  (cytosol)
   Genes: ERR2221246.contigs.RAST.CDS.3907

3. glutaminase, EC 1.4.1.13, 1.4.7.1, 3.5.1.2, 3.5.1.38, 4.3.3.6, 6.3.4.2, 6.3.5.2, 6.3.5.4, 6.3.5.5
   L-glutamine + Water → L-glutamate + Ammonium  (cytosol)
   Genes: ERR2221246.contigs.RAST.CDS.238

4. glutamate dehydrogenase (NAD), EC 1.4.1.4
   L-glutamate + Water + Nicotinamide adenine dinucleotide → 2-Oxoglutarate + proton + Nicotinamide adenine dinucleotide - reduced + Ammonium  (cytosol)
   Genes: ERR2221246.contigs.RAST.CDS.3727

5. 4-aminobutyrate transaminase, EC 2.6.1.19
   4-Aminobutanoate + 2-Oxoglutarate → L-glutamate + Succinic semialdehyde  (cytosol)
   Genes: ERR2221246.contigs.RAST.CDS.4663

6. glutamate dehydrogenase (NADP), EC 1.4.1.4
   L-glutamate + Water + Nicotinamide adenine dinucleotide phosphate ⇌ 2-Oxoglutarate + proton + Nicotinamide adenine dinucleotide phosphate - reduced + Ammonium  (cytosol)
   Genes: ERR2221246.contigs.RAST.CDS.3727 or ERR2221246.contigs.RAST.CDS.3158

7. D-alanine transaminase, EC 2.6.1.21
   2-Oxoglutarate + D-alanine ⇌ D-Glutamate + Pyruvate  (cytosol)
   Genes: ERR2221246.contigs.RAST.CDS.3061

8. glutamate racemase, EC 5.1.1.3
   D-Glutamate ⇌ L-glutamate  (cytosol)
   Genes: ERR2221246.contigs.RAST.CDS.1771

9. L-Glutamate:NADP+ oxidoreductase (transaminating), EC 1.4.1.13
   2 L-glutamate + Nicotinamide adenine dinucleotide phosphate ⇌ 2-Oxoglutarate + L-glutamine + proton + Nicotinamide adenine dinucleotide phosphate - reduced  (cytosol)
   Genes: ERR2221246.contigs.RAST.CDS.3473 and ERR2221246.contigs.RAST.CDS.3474

10. 1-pyrroline-5-carboxylate dehydrogenase, EC 1.5.1.12
   L-Glutamate 5-semialdehyde + Water + Nicotinamide adenine dinucleotide → L-glutamate + 2 proton + Nicotinamide adenine dinucleotide - reduced  (cytosol)
   Genes: ERR2221246.contigs.RAST.CDS.5415

Genes: ERR2221246.contigs.RAST.CDS.4663, ERR2221246.contigs.RAST.CDS.3061, ERR2221246.contigs.RAST.CDS.3907, ERR2221246.contigs.RAST.CDS.3727, ERR2221246.contigs.RAST.CDS.3158, ERR2221246.contigs.RAST.CDS.238, ERR2221246.contigs.RAST.CDS.3473, ERR2221246.contigs.RAST.CDS.3474, ERR2221246.contigs.RAST.CDS.1771, ERR2221246.contigs.RAST.CDS.5415